D-Amino acid metabolism - Acinetobacter defluvii
KEGG pathway adv00470
Organism: Acinetobacter defluvii (Prokaryotes > Bacteria > other Gammaproteobacteria > Acinetobacter)
Derived from the reference map by orthology, which does not show that the pathway is active here.
Class: Metabolism > Metabolism of other amino acids

[Reactions]
- L-Alanine <=> D-Alanine (R00401, EC 5.1.1.1). Catalysed by alanine racemase: alr (DJ533_07490).
- D-Alanine => D-Alanyl-D-alanine. ATP + 2 D-Alanine <=> ADP + Orthophosphate + D-Alanyl-D-alanine (R01150, EC 6.3.2.4). Catalysed by D-alanine-D-alanine ligase: DJ533_03015.
- L-Aspartate <=> D-Aspartate (R00491, EC 5.1.1.13). Catalysed by aspartate racemase: DJ533_14255.
- D-Glutamine => D-Glutamate. D-Glutamine + H2O <=> D-Glutamate + Ammonia (R01579, EC 3.5.1.38). Catalysed by glutamin-(asparagin-)ase: DJ533_12280.
- D-Glutamate => UDP-N-acetylmuramoyl-L-alanyl-D-glutamate. ATP + UDP-N-acetylmuramoyl-L-alanine + D-Glutamate <=> ADP + Orthophosphate + UDP-N-acetylmuramoyl-L-alanyl-D-glutamate (R02783, EC 6.3.2.9). Catalysed by UDP-N-acetylmuramoylalanine--D-glutamate ligase: DJ533_04225.
- L-Glutamate <=> D-Glutamate (R00260, EC 5.1.1.3). Catalysed by glutamate racemase: murI (DJ533_04635).
- LL-2,6-Diaminoheptanedioate <=> meso-2,6-Diaminoheptanedioate (R02735, EC 5.1.1.7). Catalysed by diaminopimelate epimerase: dapF (DJ533_13575).
- meso-2,6-Diaminoheptanedioate => L-Lysine. meso-2,6-Diaminoheptanedioate <=> L-Lysine + CO2 (R00451, EC 4.1.1.20). Catalysed by diaminopimelate decarboxylase: lysA (DJ533_13580).
